Cysteine biosynthesis in Acidiplasma sp.

Genome GCF_031201125.1 (Thermoplasmatota); 1 of 8 orthologous groups present.

- CysK, Cysteine synthase (COG0031; EC 2.5.1.47): RE470_RS08350 (WP_052656729.1, 260 aa)
  O-acetyl-L-serine + hydrogen sulfide = L-cysteine + acetate
Not found in this genome: CysN (COG2895), MET3 (COG2046), CysC (COG0529), CysH (COG0175), CysJ (COG0369), CysI (COG0155), CysE (COG1045)
